# Protein homeostasis > ubiquitin-proteasome system > ubiquitin-fold protein conjugation > Cullin-based ubiquitylation complexes > CUL3-BTB E3 ubiquitin ligase complexes > BTB/POZ substrate adaptor activities > substate adaptor (BT)

Organism: Arabidopsis thaliana
Source: MapMan bin assignment (MapMan store resource 532)

Genes assigned to this bin (5):
BT1, BT2, BT3, BT4, BT5

Identifier: 19.2.2.8.2.2.4
Parent bin: Protein homeostasis > ubiquitin-proteasome system > ubiquitin-fold protein conjugation > Cullin-based ubiquitylation complexes > CUL3-BTB E3 ubiquitin ligase complexes > BTB/POZ substrate adaptor activities
